Organism: Hyunsoonleella jejuensis. Proteins placed by automatic annotation (unreviewed entries).

Sub-pathway: malonyl-CoA from acetyl-CoA
Step 1 of 1: biotin carboxylase (EC 6.3.4.14). Genes: SAMN05421824_0531 (A0A1H9BBZ8)
  N(6)-biotinyl-L-lysyl-[protein] + hydrogencarbonate + ATP = N(6)-carboxybiotinyl-L-lysyl-[protein] + ADP + phosphate + H(+) [RHEA:13501]
Step 1 of 1: acetyl-CoA carboxytransferase (EC 2.1.3.15). Genes: accD (SAMN05421824_1050, A0A1H9CXC5), accA (SAMN05421824_1350, A0A1H9DV69)
  N(6)-carboxybiotinyl-L-lysyl-[protein] + acetyl-CoA = N(6)-biotinyl-L-lysyl-[protein] + malonyl-CoA [RHEA:54728]

Not placed at a step:
Other members. Genes: SAMN05421824_2631 (A0A1H9K6H5)

Pathway: malonyl-CoA biosynthesis (lipid metabolism) in Hyunsoonleella jejuensis.
